Organism: Alkalidesulfovibrio alkalitolerans DSM 16529. Proteins placed by automatic annotation (unreviewed entries).

Sub-pathway: menaquinol from 1,4-dihydroxy-2-naphthoate
Step 2 of 2: demethylmenaquinone methyltransferase (EC 2.1.1.163). Genes: menG (dsat_2086, S7TFM3)
  a 2-demethylmenaquinol + S-adenosyl-L-methionine = a menaquinol + S-adenosyl-L-homocysteine + H(+) [RHEA:42640]

Not placed at a step:
Member: futalosine hydrolase (EC 3.2.2.26). Genes: mqnB (dsat_2082, S7TF78)
  futalosine + H2O = dehypoxanthine futalosine + hypoxanthine [RHEA:25904]
Member: aminodeoxyfutalosine synthase (EC 2.5.1.120). Genes: mqnE (dsat_1074, S7T1J5)
  3-[(1-carboxyvinyl)-oxy]benzoate + S-adenosyl-L-methionine + H2O = 6-amino-6-deoxyfutalosine + hydrogencarbonate + L-methionine + H(+) [RHEA:33075]
Member: cyclic dehypoxanthinyl futalosine synthase (EC 1.21.98.1). Genes: mqnC (dsat_1073, S7T2Y8)
  dehypoxanthine futalosine + S-adenosyl-L-methionine = cyclic dehypoxanthinylfutalosinate + 5'-deoxyadenosine + L-methionine + H(+) [RHEA:33083]
Member: 5,8-dihydroxy-2-naphthoate synthase (EC 4.1.99.29). Genes: mqnD (dsat_1075, S7UFF3)
  cyclic dehypoxanthinylfutalosinate = 1,4-dihydroxy-6-naphthoate + dihydroxyacetone [RHEA:33087]
Member: chorismate dehydratase (EC 4.2.1.151). Genes: mqnA (dsat_1072, S7T369)
  chorismate = 3-[(1-carboxyvinyl)-oxy]benzoate + H2O [RHEA:40051]

Pathway: menaquinone biosynthesis (quinol/quinone metabolism) in Alkalidesulfovibrio alkalitolerans DSM 16529.
